Pathway: beta-Lactam resistance - Glacieibacterium megasporae
KEGG pathway pmea01501
Organism: Glacieibacterium megasporae (Prokaryotes > Bacteria > Alphaproteobacteria > Glacieibacterium)
Projected from a reference pathway through KEGG orthologs, so not all of it need apply to this organism.
Class: Human Diseases > Drug resistance: antimicrobial

Interactions and regulation (reference wiring, genes placed by orthology):
- bla inhibits beta-Lactam antibiotics.
- beta-Lactam antibiotics inhibits KTC28_05515 [mrcA]/KTC28_07940 [mrcA], mrdA, KTC28_07780 [ftsI] and the complex of KTC28_18455 [acrB]/KTC28_07575 [acrB] + KTC28_18460 [acrA]/KTC28_07580 [acrA] + KTC28_03560 [tolC] group (KTC28_03560 [tolC], KTC28_15955 [tolC], KTC28_16535 [tolC], KTC28_18450 [oprM], KTC28_07570 [oprM]).
- beta-Lactam antibiotics activates KTC28_18325 [blaR1].

Genes:
- nagZ (KTC28_07885): beta-N-acetylhexosaminidase [K01207; EC 3.2.1.52]
- KTC28_18325: M56 family metallopeptidase [K02172]
- KTC28_18460: efflux RND transporter periplasmic adaptor subunit [K03585]
- KTC28_07580: efflux RND transporter periplasmic adaptor subunit [K03585]
- KTC28_18455: efflux RND transporter permease subunit [K18138]
- KTC28_07575: efflux RND transporter permease subunit [K18138]
- KTC28_18450: efflux transporter outer membrane subunit [K18139]
- KTC28_07570: efflux transporter outer membrane subunit [K18139]
- KTC28_03560: TolC family outer membrane protein [K12340]
- KTC28_15955: TolC family protein [K12340]
- KTC28_16535: TolC family protein [K12340]
- KTC28_05515: PBP1A family penicillin-binding protein [K05366; EC 2.4.99.28, 3.4.16.4]
- KTC28_07940: PBP1A family penicillin-binding protein [K05366; EC 2.4.99.28, 3.4.16.4]
- mrdA (KTC28_12285): penicillin-binding protein 2 [K05515; EC 3.4.16.4]
- KTC28_07780: penicillin-binding protein 2 [K03587; EC 3.4.16.4]
- bla (KTC28_14370): subclass B3 metallo-beta-lactamase [K17837; EC 3.5.2.6]
